# RNA processing > RNA modification > acetylation > tRNA/rRNA cytidine acetyltransferase

Organism: Miscanthus sinensis
Source: MapMan bin assignment (PLAZA 5.0)

Genes assigned to this bin (2):
- Misin16G249500
- Misin17G256900

Identifier: 16.5.9.1
Parent bin: RNA processing > RNA modification > acetylation
